Organism: Pisum sativum
Source: MapMan bin assignment (PLAZA 5.0)

Genes assigned to this bin (1):
- Psat2g089040

MapMan bin: RNA processing > organelle machinery > RNA modification > A-to-I RNA editing > chloroplast-tRNA adenosine deaminase
Identifier: 16.11.3.4.1
Parent bin: RNA processing > organelle machinery > RNA modification > A-to-I RNA editing
